Organism: Penicillium oxalicum 114-2. Proteins placed by automatic annotation (unreviewed entries).

Sub-pathway: precorrin-2 from uroporphyrinogen III
Step 1 of 1: uroporphyrinogen-III C-methyltransferase (EC 2.1.1.107); precorrin-2 dehydrogenase (EC 1.3.1.76). Genes: PDE_01828 (S8AM05)
  uroporphyrinogen III + 2 S-adenosyl-L-methionine = precorrin-2 + 2 S-adenosyl-L-homocysteine + H(+) [RHEA:32459]
  precorrin-2 + NAD(+) = sirohydrochlorin + NADH + 2 H(+) [RHEA:15613]

Sub-pathway: sirohydrochlorin from precorrin-2
Step 1 of 1: precorrin-2 dehydrogenase (EC 1.3.1.76). Genes: PDE_02155 (S8AZ01)
  precorrin-2 + NAD(+) = sirohydrochlorin + NADH + 2 H(+) [RHEA:15613]

Pathway: siroheme biosynthesis (porphyrin-containing compound metabolism) in Penicillium oxalicum 114-2.
